Ubiquinone biosynthesis in Bartonella grahamii as4aup

Class: Cofactor biosynthesis. Proteins placed by automatic annotation (unreviewed entries).

Member: chorismate lyase (EC 4.1.3.40). Genes: ubiC (Bgr_14280, C6AEM4)
  chorismate = 4-hydroxybenzoate + pyruvate [RHEA:16505]
Member: 4-hydroxybenzoate polyprenyltransferase (EC 2.5.1.39). Genes: ubiA (Bgr_04600, C6AC74)
  all-trans-octaprenyl diphosphate + 4-hydroxybenzoate = 4-hydroxy-3-(all-trans-octaprenyl)benzoate + diphosphate [RHEA:27782]
Member: 2-methoxy-6-polyprenyl-1,4-benzoquinol methylase (EC 2.1.1.201); demethylmenaquinone methyltransferase (EC 2.1.1.163). Genes: ubiE (Bgr_00370, C6AB62)
  a 2-methoxy-6-(all-trans-polyprenyl)benzene-1,4-diol + S-adenosyl-L-methionine = a 5-methoxy-2-methyl-3-(all-trans-polyprenyl)benzene-1,4-diol + S-adenosyl-L-homocysteine + H(+) [RHEA:28286]
  a 2-demethylmenaquinol + S-adenosyl-L-methionine = a menaquinol + S-adenosyl-L-homocysteine + H(+) [RHEA:42640]
Member: 3-demethylubiquinol 3-O-methyltransferase (EC 2.1.1.64); 2-polyprenyl-6-hydroxyphenol methylase (EC 2.1.1.222). Genes: ubiG (Bgr_04340, C6AC50)
  a 3-demethylubiquinol + S-adenosyl-L-methionine = a ubiquinol + S-adenosyl-L-homocysteine + H(+) [RHEA:44380]
  a 3-(all-trans-polyprenyl)benzene-1,2-diol + S-adenosyl-L-methionine = a 2-methoxy-6-(all-trans-polyprenyl)phenol + S-adenosyl-L-homocysteine + H(+) [RHEA:31411]
Other members. Genes: Bgr_19040 (C6AAQ8), aarF (Bgr_00360, C6AB61), ubiH (Bgr_10740, C6ADT0)
